# Nicotinate and nicotinamide metabolism - Balaenoptera musculus (blue whale)
KEGG pathway bmus00760
Organism: Balaenoptera musculus (blue whale) (Eukaryotes > Animals > Mammals > Artiodactyla)
Derived from the reference map by orthology, which does not show that the pathway is active here.
Class: Metabolism > Metabolism of cofactors and vitamins

NAD biosynthesis, aspartate => quinolinate => NAD (module M00115, partly present)
Step 1: L-Aspartate => Iminoaspartate. L-Aspartate + NAD+ <=> Iminoaspartate + NADH + H+ (R07410, EC 1.4.1.21). Catalysed by aspartate dehydrogenase: ASPDH (118885110). Alternatively: L-Aspartate + NADP+ <=> Iminoaspartate + NADPH + H+ (R07407, EC 1.4.1.21). Catalysed by aspartate dehydrogenase: ASPDH.
Step 2: Iminoaspartate => Quinolinate. Reaction R04292. No gene is listed for this step.
Step 3: Quinolinate => Nicotinate D-ribonucleotide. Nicotinate D-ribonucleotide + Diphosphate + CO2 <=> Quinolinate + 5-Phospho-alpha-D-ribose 1-diphosphate (R03348, EC 2.4.2.19). Catalysed by nicotinate-nucleotide pyrophosphorylase (carboxylating): QPRT (118881250).
Step 4: Nicotinate D-ribonucleotide <=> Deamino-NAD+. ATP + Nicotinate D-ribonucleotide <=> Diphosphate + Deamino-NAD+ (R03005, EC 2.7.7.1, 2.7.7.18). Catalysed by nicotinamide mononucleotide adenylyltransferase: NMNAT1 (118886070), NMNAT3 (118893880), NMNAT2 (118894517).
Step 5: Deamino-NAD+ => NAD+. ATP + Deamino-NAD+ + L-Glutamine + H2O <=> AMP + Diphosphate + NAD+ + L-Glutamate (R00257, EC 6.3.5.1). Catalysed by NAD+ synthase (glutamine-hydrolysing): NADSYN1 (118899264).

Further reactions
* Nicotinate D-ribonucleotide <=> Nicotinate. Nicotinate D-ribonucleotide + Diphosphate + ADP + Orthophosphate <=> Nicotinate + 5-Phospho-alpha-D-ribose 1-diphosphate + ATP + H2O + H+ (R01724, EC 6.3.4.21). Catalysed by nicotinate phosphoribosyltransferase: NAPRT (118883420).
* Nicotinate D-ribonucleotide => Nicotinate D-ribonucleoside. Nicotinate D-ribonucleotide + H2O <=> Nicotinate D-ribonucleoside + Orthophosphate (R03346, EC 3.1.3.5). Catalysed by 5'-nucleotidase: NT5C1A (118880249), NT5C2 (118882444), NT5C (118886409), NT5M (118887294), 118906294; 5'-nucleotidase: NT5E (118904896).
* Nicotinate D-ribonucleoside <=> Nicotinate. Nicotinate D-ribonucleoside + Orthophosphate <=> Nicotinate + alpha-D-Ribose 1-phosphate + H+ (R02295, EC 2.4.2.1). Catalysed by purine-nucleoside phosphorylase: PNP (118891078), 118897043, 118900531.
* Nicotinate D-ribonucleoside => Nicotinate D-ribonucleotide. Nicotinate D-ribonucleotide + ADP <=> Nicotinate D-ribonucleoside + ATP (R03347, EC 2.7.1.173). Catalysed by nicotinamide/nicotinate riboside kinase: NMRK2 (118892172), NMRK1 (118896578).
* Deamino-NAD+ => Nicotinate D-ribonucleotide. Deamino-NAD+ + H2O <=> AMP + Nicotinate D-ribonucleotide (R03004, EC 3.6.1.22, 3.6.1.9). Catalysed by ectonucleotide pyrophosphatase/phosphodiesterase family member 1/3: ENPP1 (118904948), ENPP3 (118904949); NAD+ diphosphatase: NUDT13 (118882676), NUDT12 (118893310).
* NAD+ => Nicotinamide. NAD+ + H2O <=> Nicotinamide + ADP-ribose (R00102, EC 3.2.2.5, 3.2.2.6). Catalysed by ADP-ribosyl cyclase 1: CD38 (118895218); ADP-ribosyl cyclase 2: BST1 (118895232); ADP-ribosyltransferase 2 / NAD+ glycohydrolase: 118899688; NAD(+) hydrolase SARM1: SARM1 (118886756).
* Nicotinamide => 1-Methylnicotinamide. S-Adenosyl-L-methionine + Nicotinamide + H+ <=> S-Adenosyl-L-homocysteine + 1-Methylnicotinamide (R01269, EC 2.1.1.1). Catalysed by nicotinamide N-methyltransferase: 118898859, 118899777.
* 1-Methylnicotinamide => N1-Methyl-4-pyridone-5-carboxamide. 1-Methylnicotinamide + Oxygen + H2O <=> N1-Methyl-4-pyridone-5-carboxamide + Hydrogen peroxide + H+ (R04085, EC 1.2.3.1). Catalysed by aldehyde oxidase: 118897972.
* 1-Methylnicotinamide => N1-Methyl-2-pyridone-5-carboxamide. 1-Methylnicotinamide + Oxygen + H2O <=> N1-Methyl-2-pyridone-5-carboxamide + Hydrogen peroxide + H+ (R08408, EC 1.2.3.1). Catalysed by aldehyde oxidase: 118897972.
* NAD+ => Nicotinamide D-ribonucleotide. NAD+ + H2O <=> AMP + Nicotinamide D-ribonucleotide (R00103, EC 3.6.1.22, 3.6.1.9). Catalysed by ectonucleotide pyrophosphatase/phosphodiesterase family member 1/3: ENPP1, ENPP3; NAD+ diphosphatase: NUDT13, NUDT12.
* Nicotinamide D-ribonucleotide <=> NAD+. ATP + Nicotinamide D-ribonucleotide <=> Diphosphate + NAD+ (R00137, EC 2.7.7.1, 2.7.7.18). Catalysed by nicotinamide mononucleotide adenylyltransferase: NMNAT1, NMNAT3, NMNAT2.
* NAD+ => NADP+. ATP + NAD+ <=> ADP + NADP+ (R00104, EC 2.7.1.23). Catalysed by NAD+ kinase: NADK2 (118892324), NADK (118901140).
* NADP+ => Nicotinamide. NADP+ + Nicotinate <=> Nicotinamide + Nicotinic acid adenine dinucleotide phosphate (R00119, EC 2.4.99.20). Catalysed by ADP-ribosyl cyclase 1: CD38; ADP-ribosyl cyclase 2: BST1.
* NAD+ => Nicotinamide. NAD+ + Histone N6-acetyl-L-lysine + H2O <=> Nicotinamide + Histone-L-lysine + O-Acetyl-ADP-ribose + H+ (R10633, EC 2.3.1.286). Catalysed by NAD-dependent protein deacetylase sirtuin 1: SIRT1 (118882663); NAD-dependent protein deacetylase sirtuin 2: SIRT2 (118885507); NAD-dependent protein deacetylase sirtuin 3: SIRT3 (118900219); NAD-dependent protein deacetylase/lipoamidase sirtuin 4: SIRT4 (118880267); NAD-dependent protein deacetylase sirtuin 5: SIRT5 (118904075); NAD-dependent protein deacetylase sirtuin 6: SIRT6 (118893427); NAD-dependent protein deacetylase sirtuin 7: SIRT7 (118886389).
* NAD+ => Nicotinamide. NAD+ + Protein N6-acetyl-L-lysine + H2O <=> Nicotinamide + Protein lysine + O-Acetyl-ADP-ribose + H+ (R10634, EC 2.3.1.286). Catalysed by NAD-dependent protein deacetylase sirtuin 1: SIRT1; NAD-dependent protein deacetylase sirtuin 2: SIRT2; NAD-dependent protein deacetylase sirtuin 3: SIRT3; NAD-dependent protein deacetylase/lipoamidase sirtuin 4: SIRT4; NAD-dependent protein deacetylase sirtuin 5: SIRT5; NAD-dependent protein deacetylase sirtuin 6: SIRT6; NAD-dependent protein deacetylase sirtuin 7: SIRT7.
* NAD+ <=> NADP+. NADPH + NAD+ + H+ <=> NADP+ + NADH + H+ (R13176, EC 7.1.1.1). Catalysed by proton-translocating NAD(P)+ transhydrogenase: NNT (118891694).
* Nicotinamide D-ribonucleotide <=> Nicotinamide. Nicotinamide D-ribonucleotide + Diphosphate <=> Nicotinamide + 5-Phospho-alpha-D-ribose 1-diphosphate (R01271, EC 2.4.2.12). Catalysed by nicotinamide phosphoribosyltransferase: NAMPT (118900940).
* Nicotinamide D-ribonucleotide => Nicotinamide-beta-riboside. Nicotinamide D-ribonucleotide + H2O <=> Nicotinamide-beta-riboside + Orthophosphate (R02323, EC 3.1.3.5). Catalysed by 5'-nucleotidase: NT5C1A, NT5C2, NT5C, NT5M, 118906294; 5'-nucleotidase: NT5E.
* Nicotinamide-beta-riboside <=> Nicotinamide. Nicotinamide-beta-riboside + Orthophosphate <=> Nicotinamide + alpha-D-Ribose 1-phosphate (R02294, EC 2.4.2.1). Catalysed by purine-nucleoside phosphorylase: PNP, 118897043, 118900531.
* Nicotinamide-beta-riboside => Nicotinamide D-ribonucleotide. ATP + Nicotinamide-beta-riboside <=> ADP + Nicotinamide D-ribonucleotide (R02324, EC 2.7.1.22). Catalysed by nicotinamide/nicotinate riboside kinase: NMRK2, NMRK1.

Modules complete in this genome
* NAD biosynthesis, tryptophan => quinolinate => NAD (M00912)
